RP2: predicted functional interactions
Reactome functional interaction network. Organism: Homo sapiens.

- RP2 has a predicted functional interaction (classifier score) with ARF6 (0.88).